Galactose metabolism in Pseudonocardia autotrophica

Class: Carbohydrate metabolism. Proteins placed by automatic annotation (unreviewed entries).

Member: UDP-glucose--hexose-1-phosphate uridylyltransferase (EC 2.7.7.12). Genes: galT (BG845_04479, A0A1Y2MRL4)
  alpha-D-galactose 1-phosphate + UDP-alpha-D-glucose = alpha-D-glucose 1-phosphate + UDP-alpha-D-galactose [RHEA:13989]
Member: UDP-glucose 4-epimerase (EC 5.1.3.2). Genes: galE_3 (BG845_05200, A0A1Y2MNE6)
  UDP-alpha-D-glucose = UDP-alpha-D-galactose [RHEA:22168]
